TRNA-queuosine biosynthesis in Streptococcus pyogenes MGAS315

Class: tRNA modification. Proteins placed by automatic annotation (unreviewed entries).

Member: epoxyqueuosine reductase (EC 1.17.99.6). Genes: queH (SpyM3_0165, A0A0H2UTA7)
  epoxyqueuosine(34) in tRNA + AH2 = queuosine(34) in tRNA + A + H2O [RHEA:32159]
